AGORA2 Rhizobium leguminosarum Vaf 108, a genome-scale metabolic model of Rhizobium leguminosarum Vaf 108: subsystems with one or two reactions

Polycyclic aromatic hydrocarbon degradation
- 1-Hydroxy-2-naphthoate + 2 H+ + NADH + O2 -> 1,2-Naphthalenediol + CO2 + H2O + NAD+ in the cytosol. Salicylate hydroxylase (EC 1.14.13.1), encoded by BMW22_RS29265 or BMW22_RS10145.
- H+ + NADH + O2 + Salicylic acid, o-Hydroxybenzoic acid -> Catechol + CO2 + H2O + NAD+ in the cytosol. salicylate,NADH:oxygen oxidoreductase (1-hydroxylating, decarboxylating) (EC 1.14.13.1), encoded by BMW22_RS29265 or BMW22_RS10145.

Carbon fixation pathways in prokaryotes
- 3-hydroxypropanoyl-CoA(4-) <-> H2O + acryloyl-CoA(4-) in the cytosol. 3-Hydroxypropionyl-CoA hydro-lyase, encoded by BMW22_RS33825 or BMW22_RS12055 or BMW22_RS16860 or BMW22_RS30265.

Aminobenzoate degradation
- 4-nitrophenyl phosphate(2-) + H2O -> H+ + phosphate + 4-Hydroxynitrobenzene, p-Nitrophenol in the cytosol. 4-Nitrophenyl phosphate phosphohydrolase (EC 3.1.3.1, 3.1.3.2, 3.1.3.41), encoded by BMW22_RS34265 or BMW22_RS34270 or BMW22_RS28305 or BMW22_RS22205 or BMW22_RS34275 or BMW22_RS06110 or BMW22_RS11905.
- Benzamide + H2O -> benzoate + Ammonium in the cytosol. Acylamide aminohydrolase (EC 3.5.1.4), encoded by BMW22_RS24175 or BMW22_RS30045.

Phosphonate and phosphinate metabolism
- (2-Aminoethyl)phosphonate + Pyruvate -> L-alanine + Phosphonoacetaldehyde in the cytosol. 2 aminoethylphosphonate pyruvate transaminase (EC 2.6.1.37), encoded by BMW22_RS39405.

Biotin metabolism
- 8-Amino-7-oxononanoate + S-Adenosyl-L-methionine <-> S-Adenosyl-4-methylthio-2-oxobutanoate + 7,8-Diaminononanoate in the cytosol. adenosylmethionine-8-amino-7-oxononanoate transaminase (EC 2.6.1.62), encoded by BMW22_RS30715.
- Holocarboxylase (biotin covalent bound to Lys residue of apoC) + ATP + Bicarbonate -> ADP + Carboxybiotin-carboxyl-carrier protein + H+ + phosphate in the cytosol. biotin-carboxyl-carrier-protein:carbon-dioxide ligase (ADP-forming), encoded by unknown gene and (BMW22_RS10330 or BMW22_RS36605) and unknown gene and (BMW22_RS36600 or BMW22_RS10325).

Transport, extracellular
- Benzamide [extracellular space] <-> Benzamide [periplasm]. Benzamide diffusion extracellular to periplasm, no gene assigned.
- H+ + Indolepyruvate <-> CO2 + indol-3-ylacetaldehyde in the cytosol. Indole-3-pyruvate decarboxylase (EC 4.1.1.43, 4.1.1.74), encoded by BMW22_RS05890.

Nucleotide sugar metabolism
- dTTP + D-Glucose 1-phosphate + H+ -> dTDP-glucose(2-) + Diphosphate in the cytosol. Glucose-1-Phosphate Thymidylyltransferase (EC 2.7.7.24), encoded by BMW22_RS27740 or BMW22_RS12400.
- dTDP-glucose(2-) -> dTDP-4-dehydro-6-deoxy-alpha-D-glucose(2-) + H2O in the cytosol. DTDPglucose 4, 6-Dehydratase (EC 4.2.1.46), encoded by BMW22_RS12390 or BMW22_RS01910.

tRNA Charging
- ATP + L-glutamate + tRNA (Glu) -> AMP + L-Glutamyl-tRNA(Glu) + Diphosphate in the cytosol. Glutamyl-tRNA synthetase (EC 6.1.1.17), encoded by BMW22_RS24700.

Tetrahydrobiopterin metabolism
- GTP + H2O -> 7,8-dihydroneopterin 3-triphosphate(4-) + Formate + H+ in the cytosol. GTP Cyclohydrolase I (EC 3.5.4.16), encoded by BMW22_RS08475.
- 4a-hydroxytetrahydrobiopterin -> 6,7-dihydrobiopterin + H2O in the cytosol. Tetrahydrobiopterin-4A-Carbinolamine Dehydratase, encoded by BMW22_RS23150.

Miscellaneous
- CO2 + H2O <-> H+ + Bicarbonate in the cytosol. Carboxylic Acid Dissociation (EC 4.2.1.1), encoded by BMW22_RS35755 or BMW22_RS00600 or BMW22_RS22180.

Drug metabolism
- ATP [cytosol] + H2O [cytosol] + potassium [periplasm] -> ADP [cytosol] + H+ [periplasm] + potassium [cytosol] + phosphate [cytosol]. H+/K+ Gastric/Non-Gastric P-ATPase And ABC ATPase, periplasmatic (EC 3.6.3.10, 3.6.3.12), no gene assigned.
- 2 H+ [periplasm] + NADH [cytosol] + NADP+ [cytosol] -> 2 H+ [cytosol] + NAD+ [cytosol] + NADPH [cytosol]. NAD(P) transhydrogenase, periplasmatic (EC 1.6.1.1), no gene assigned.

Biosynthesis of siderophore group nonribosomal peptides
- H2O + Isochorismate -> 2,3-Dihydro-2,3-dihydroxybenzoate + Pyruvate in the cytosol. isochorismatase (EC 3.3.2.1), encoded by BMW22_RS37025 or BMW22_RS37035 or BMW22_RS07770.

Squalene and cholesterol synthesis
- Isopentenyl diphosphate <-> Dimethylallyl diphosphate in the cytosol. Isopentenyl-Diphosphate D-Isomerase (EC 5.3.3.2), encoded by BMW22_RS26165.

Nitrogen metabolism
- 16 ATP + 8 Reduced ferredoxin + 16 H2O + 2 Nitrogen -> 16 ADP + 8 Oxidized ferredoxin + 2 Hydrogen + 12 H+ + 4 Ammonium + 16 phosphate in the cytosol. Nitrogenase (EC 1.19.6.1), encoded by BMW22_RS27385 or BMW22_RS27390 or BMW22_RS27380.
- H2O + 2 H+ + (-)-Ureidoglycolate -> CO2 + glyoxylate + 2 Ammonium in the cytosol. Ureidoglycolate hydrolase (EC 3.5.3.19), encoded by BMW22_RS02360.

Oxidative phosphorylation
- H2O + Diphosphate -> H+ + 2 phosphate in the cytosol. Inorganic Diphosphatase (EC 3.6.1.1), encoded by BMW22_RS23265.

Others
- H2O + Peptide-L-methionine + Oxidized thioredoxin <-> Peptide-L-methionine (R)-S-oxide + Reduced thioredoxin in the cytosol. Peptide-methionine thioredoxin-disulfide S-oxidoreductase, encoded by BMW22_RS24315 or BMW22_RS13760.